A KEGG organism pathway
Organism: Otolemur garnettii (small-eared galago) (Eukaryotes > Animals > Mammals > Primates)
The steps and any description are KEGG's general ones. This genome's genes are matched to them by orthology.

## Interactions and regulation (reference wiring, genes placed by orthology)
- Estradiol-17beta binds ESR1/ESR2.
- Estradiol-17beta activates GPER1.
- GPER1 activates 100966244 [GNAS]/100966563 [GNAS].
- 100966244 [GNAS]/100966563 [GNAS] activates SRC and ADCY1 group (ADCY1, ADCY2, ADCY3, ADCY4, ADCY5, ADCY6, ADCY7, ADCY8, ADCY9).
- SRC activates MMP2/MMP9.
- MMP2/MMP9 activates HBEGF.
- HBEGF activates HBEGF.
- HBEGF activates EGFR.
- EGFR activates SHC1 group (SHC1, SHC2, SHC3, SHC4) and PIK3CB group (PIK3CB, PIK3CD, PIK3CA, PIK3R1, PIK3R3, PIK3R2).
- SHC1 group activates GRB2.
- GRB2 activates SOS2/SOS1.
- SOS2/SOS1 activates HRAS/KRAS/NRAS.
- HRAS/KRAS/NRAS activates RAF1.
- RAF1 activates MAP2K1/MAP2K2.
- MAP2K1/MAP2K2 activates MAPK1/MAPK3.
- MAPK1/MAPK3 activates ESR1/ESR2 and CREB1 group (CREB1, ATF2, ATF4, CREB3, CREB3L2, CREB3L3, CREB3L1, CREB3L4, CREB5, ATF6B) by phosphorylation.
- ESR1/ESR2 binds FOS/JUN/SP1.
- PIK3CB group indirectly activates AKT1/AKT3/AKT2.
- ADCY1 group activates 3',5'-Cyclic AMP.
- 3',5'-Cyclic AMP activates PRKACA/PRKACB.
- PRKACA/PRKACB inhibits RAF1.
- The complex of NCOA1/NCOA2/NCOA3 + ESR1/ESR2 induces expression of BCL2, EBAG9, KRT23 group (KRT23, KRT35, KRT16, KRT40, KRT32, KRT39, KRT28, KRT27, KRT25, KRT18, KRT9, KRT13, KRT36, KRT20, KRT10, KRT26, KRT17, KRT19, KRT12, KRT15, 100942556 [KRT1], 100959837 [KRT1], 100960142 [KRT1], 100960451 [KRT1], 100964538 [KRT1], 100964857 [KRT1], 100966107 [KRT1], 100966750 [KRT1], 105886652 [KRT1], 105886653 [KRT1], 105886662 [KRT1]), CTSD, PGR and GREB1.
- The complex of NCOA1/NCOA2/NCOA3 + ESR1/ESR2 induces expression of PGR, TGFA and RARA.
- POMC activates OPRM1.
- OPRM1 activates GNAI3 group (GNAI3, GNAI1, GNAI2, GNAO1).
- GNAI3 group activates KCNJ3 group (KCNJ3, KCNJ6, KCNJ9, KCNJ5).
- 4-Aminobutanoate activates GABBR1/GABBR2.
- GABBR1/GABBR2 activates GNAI3 group.
- GRM1 activates GNAQ.
- GNAQ activates PLCB4 group (PLCB4, PLCB2, PLCB1, PLCB3).
- PLCB4 group activates Diacylglycerol and D-myo-Inositol 1,4,5-trisphosphate.
- D-myo-Inositol 1,4,5-trisphosphate activates ITPR1/ITPR2/ITPR3.
- Diacylglycerol activates PRKCD.
- PRKCD activates ADCY1 group.
- PRKACA/PRKACB inhibits KCNJ3 group.
- PRKACA/PRKACB activates CREB1 group by phosphorylation.
- Calcium cation activates CALM3 group (CALM3, CALM2, CALM1, CALML4, CALML5, CALML6, 100942721 [CALM], 100952803 [CALM], 100956147 [CALM]).
- CALM3 group activates NOS3.
- NOS3 activates Nitric oxide.
- Nitric oxide activates CREB1 group.
- Estradiol-17beta activates ESR1/ESR2.
- ESR1/ESR2 activates SRC.
- SRC activates PIK3CB group and HRAS/KRAS/NRAS.
- AKT1/AKT3/AKT2 activates NOS3.

## Genes
- PIK3CB (100947138): phosphatidylinositol 4,5-bisphosphate 3-kinase catalytic subunit beta isoform [K00922; EC 2.7.1.153]
- PIK3CD (100953367): phosphatidylinositol 4,5-bisphosphate 3-kinase catalytic subunit delta isoform [K00922; EC 2.7.1.153]
- PIK3CA (100954109): phosphatidylinositol 4,5-bisphosphate 3-kinase catalytic subunit alpha isoform [K00922; EC 2.7.1.153]
- CTSD (100959687): cathepsin D [K01379; EC 3.4.23.5]
- MMP2 (100965003): 72 kDa type IV collagenase [K01398; EC 3.4.24.24]
- MMP9 (100942813): matrix metalloproteinase-9 [K01403; EC 3.4.24.35]
- BCL2 (100955447): apoptosis regulator Bcl-2 [K02161]
- CALM3 (100941613): calmodulin-3 [K02183]
- 100942721: calmodulin-like [K02183]
- CALM2 (100946498): calmodulin-2 [K02183]
- CALM1 (100948288): calmodulin-1 [K02183]
- 100952803: calmodulin-like [K02183]
- 100956147: calmodulin-like [K02183]
- CALML4 (100964319): calmodulin-like protein 4 isoform X1 [K02183]
- CALML5 (100966114): calmodulin-like protein 5 [K02183]
- CALML6 (105887316): calmodulin-like protein 6 [K02183]
- PIK3R1 (100949858): phosphatidylinositol 3-kinase regulatory subunit alpha isoform X1 [K02649]
- PIK3R3 (100952580): phosphatidylinositol 3-kinase regulatory subunit gamma isoform X2 [K02649]
- PIK3R2 (100956838): phosphatidylinositol 3-kinase regulatory subunit beta isoform X1 [K02649]
- HRAS (100951644): GTPase HRas isoform X1 [K02833]
- SOS2 (100943020): son of sevenless homolog 2 [K03099]
- SOS1 (100958517): son of sevenless homolog 1 isoform X1 [K03099]
- HSPA1L (100945147): heat shock 70 kDa protein 1-like [K03283]
- 100945458: heat shock 70 kDa protein 1 [K03283]
- 100946722: heat shock 70 kDa protein 1 [K03283]
- HSPA8 (100956095): heat shock cognate 71 kDa protein [K03283]
- HSPA6 (100959513): LOW QUALITY PROTEIN: heat shock 70 kDa protein 6 [K03283]
- 100954869: LOW QUALITY PROTEIN: heat shock protein HSP 90-alpha-like [K04079]
- HSP90AB1 (100959852): heat shock protein HSP 90-beta [K04079]
- OPRM1 (100952218): mu-type opioid receptor isoform X1 [K04215]
- GPER1 (100960801): G-protein coupled estrogen receptor 1 [K04246]
- PRKACA (100964083): cAMP-dependent protein kinase catalytic subunit alpha isoform X1 [K04345; EC 2.7.11.11]
- PRKACB (100966533): cAMP-dependent protein kinase catalytic subunit beta isoform X1 [K04345; EC 2.7.11.11]
- EGFR (100950302): epidermal growth factor receptor isoform X1 [K04361; EC 2.7.10.1]
- GRB2 (100948701): growth factor receptor-bound protein 2 [K04364]
- RAF1 (100941062): RAF proto-oncogene serine/threonine-protein kinase isoform X1 [K04366; EC 2.7.11.1]
- MAP2K1 (100959926): dual specificity mitogen-activated protein kinase kinase 1 [K04368; EC 2.7.12.2]
- MAP2K2 (100956072): dual specificity mitogen-activated protein kinase kinase 2 isoform X2 [K04369; EC 2.7.12.2]
- MAPK1 (100951533): mitogen-activated protein kinase 1 [K04371; EC 2.7.11.24]
- MAPK3 (100957343): mitogen-activated protein kinase 3 [K04371; EC 2.7.11.24]
- ATF4 (100940993): cyclic AMP-dependent transcription factor ATF-4 [K04374]
- FOS (100953435): proto-oncogene c-Fos [K04379]
- JUN (100965098): transcription factor AP-1 [K04448]
- ATF2 (100966891): cyclic AMP-dependent transcription factor ATF-2 [K04450]
- AKT1 (100945977): RAC-alpha serine/threonine-protein kinase [K04456; EC 2.7.11.1]
- AKT3 (100955276): RAC-gamma serine/threonine-protein kinase [K04456; EC 2.7.11.1]
- AKT2 (100959825): RAC-beta serine/threonine-protein kinase isoform X1 [K04456; EC 2.7.11.1]
- GNAO1 (100966468): guanine nucleotide-binding protein G(o) subunit alpha isoform X1 [K04534]
- GRM1 (100959023): metabotropic glutamate receptor 1 isoform X1 [K04603]
- GABBR1 (100944506): gamma-aminobutyric acid type B receptor subunit 1 [K04615]
- GABBR2 (100966327): gamma-aminobutyric acid type B receptor subunit 2 [K04615]
- GNAI3 (100945007): guanine nucleotide-binding protein G(k) subunit alpha [K04630]
- GNAI1 (100962000): guanine nucleotide-binding protein G(i) subunit alpha-1 isoform X2 [K04630]
- GNAI2 (100962114): guanine nucleotide-binding protein G(i) subunit alpha-2 [K04630]
- 100966244: neuroendocrine secretory protein 55 [K04632]
- 100966563: guanine nucleotide-binding protein G(s) subunit alpha isoforms XLas isoform X1 [K04632]
- GNAQ (100946783): guanine nucleotide-binding protein G(q) subunit alpha [K04634]
- SP1 (100953042): transcription factor Sp1 [K04684]
- ITPR1 (100964437): inositol 1,4,5-trisphosphate receptor type 1 isoform X1 [K04958]
- ITPR2 (100954512): inositol 1,4,5-trisphosphate receptor type 2 [K04959]
- ITPR3 (100942290): inositol 1,4,5-trisphosphate receptor type 3 [K04960]
- KCNJ3 (100963121): G protein-activated inward rectifier potassium channel 1 [K04997]
- KCNJ5 (100945700): G protein-activated inward rectifier potassium channel 4 [K04999]
- KCNJ6 (100954049): G protein-activated inward rectifier potassium channel 2 [K05000]
- KCNJ9 (100954733): G protein-activated inward rectifier potassium channel 3 [K05002]
- POMC (100944075): pro-opiomelanocortin [K05228]
- SRC (100941865): proto-oncogene tyrosine-protein kinase Src [K05704; EC 2.7.10.2]
- PLCB4 (100951857): 1-phosphatidylinositol 4,5-bisphosphate phosphodiesterase beta-4 [K05858; EC 3.1.4.11]
- PLCB2 (100953462): 1-phosphatidylinositol 4,5-bisphosphate phosphodiesterase beta-2 isoform X2 [K05858; EC 3.1.4.11]
- PLCB1 (100966029): 1-phosphatidylinositol 4,5-bisphosphate phosphodiesterase beta-1 [K05858; EC 3.1.4.11]
- PLCB3 (100966182): 1-phosphatidylinositol 4,5-bisphosphate phosphodiesterase beta-3 isoform X2 [K05858; EC 3.1.4.11]
- CREB1 (100964324): cyclic AMP-responsive element-binding protein 1 isoform X2 [K05870]
- PRKCD (100951664): protein kinase C delta type isoform X1 [K06068; EC 2.7.11.13]
- SHC1 (100966694): SHC-transforming protein 1 isoform X2 [K06279]
- KRT23 (100940379): keratin, type I cytoskeletal 23 [K07604]
- KRT35 (100940699): keratin, type I cuticular Ha5 [K07604]
- KRT16 (100941017): keratin, type I cytoskeletal 16 [K07604]
- KRT40 (100941336): keratin, type I cytoskeletal 40 [K07604]
- KRT32 (100941648): keratin, type I cuticular Ha2 [K07604]
- KRT39 (100941956): keratin, type I cytoskeletal 39 [K07604]
- 100942556: LOW QUALITY PROTEIN: keratin, type I cytoskeletal 18-like [K07604]
- KRT28 (100944600): keratin, type I cytoskeletal 28 [K07604]
- KRT27 (100944916): keratin, type I cytoskeletal 27 isoform X2 [K07604]
- KRT25 (100945237): keratin, type I cytoskeletal 25 [K07604]
- KRT18 (100951774): keratin, type I cytoskeletal 18 [K07604]
- KRT9 (100958889): keratin, type I cytoskeletal 9 [K07604]
- KRT13 (100959202): keratin, type I cytoskeletal 13 isoform X1 [K07604]
- KRT36 (100959518): keratin, type I cuticular Ha6 [K07604]
- 100959837: keratin, type I cuticular Ha8 [K07604]
- 100960142: keratin, type I cuticular Ha7-like [K07604]
- 100960451: LOW QUALITY PROTEIN: keratin, type I microfibrillar 48 kDa, component 8C-1 [K07604]
- KRT20 (100963601): keratin, type I cytoskeletal 20 [K07604]
- KRT10 (100963915): keratin, type I cytoskeletal 10 [K07604]
- KRT26 (100964224): keratin, type I cytoskeletal 26 [K07604]
- 100964538: keratin, type I cytoskeletal 24 [K07604]
- 100964857: keratin, type I cytoskeletal 24-like [K07604]
- KRT17 (100965793): keratin, type I cytoskeletal 17 isoform X2 [K07604]
- 100966107: keratin, type I cuticular Ha3-I [K07604]
- KRT19 (100966432): keratin, type I cytoskeletal 19 [K07604]
- 100966750: keratin, type I cytoskeletal 14 isoform X2 [K07604]
- KRT12 (105886317): keratin, type I cytoskeletal 12 [K07604]
- KRT15 (105886328): keratin, type I cytoskeletal 15 isoform X1 [K07604]
- 105886652: keratin, type I cuticular Ha7-like [K07604]
- 105886653: keratin, type I cuticular Ha3-I-like [K07604]
- 105886662: LOW QUALITY PROTEIN: keratin, type I cuticular Ha4 [K07604]
- KRAS (100953050): GTPase KRas isoform X3 [K07827]
- NRAS (100949583): GTPase NRas isoform X1 [K07828]
- ADCY1 (100955472): adenylate cyclase type 1 [K08041; EC 4.6.1.1]
- ADCY2 (100941250): LOW QUALITY PROTEIN: adenylate cyclase type 2 [K08042; EC 4.6.1.1]
- ADCY3 (100942592): LOW QUALITY PROTEIN: adenylate cyclase type 3 [K08043; EC 4.6.1.1]
- ADCY4 (100949638): adenylate cyclase type 4 [K08044; EC 4.6.1.1]
- ADCY5 (100942320): LOW QUALITY PROTEIN: adenylate cyclase type 5 [K08045; EC 4.6.1.1]
- ADCY6 (100963748): adenylate cyclase type 6 isoform X2 [K08046; EC 4.6.1.1]
- ADCY7 (100956925): adenylate cyclase type 7 [K08047; EC 4.6.1.1]
- ADCY8 (100952034): adenylate cyclase type 8 isoform X1 [K08048; EC 4.6.1.1]
- ADCY9 (100943767): adenylate cyclase type 9 isoform X2 [K08049; EC 4.6.1.1]
- HBEGF (100955169): proheparin-binding EGF-like growth factor [K08523]
- RARA (100948279): retinoic acid receptor alpha isoform X2 [K08527]
- ESR1 (100954847): estrogen receptor isoform X2 [K08550]
- ESR2 (100946964): estrogen receptor beta isoform X1 [K08551]
- PGR (100945812): progesterone receptor isoform X1 [K08556]
- TGFA (100959235): protransforming growth factor alpha isoform X2 [K08774]
- CREB5 (100952718): cyclic AMP-responsive element-binding protein 5 isoform X1 [K09047]
- CREB3 (100941510): LOW QUALITY PROTEIN: cyclic AMP-responsive element-binding protein 3 [K09048]
- CREB3L2 (100951671): cyclic AMP-responsive element-binding protein 3-like protein 2 [K09048]
- CREB3L3 (100952085): cyclic AMP-responsive element-binding protein 3-like protein 3 isoform X1 [K09048]
- CREB3L1 (100955062): cyclic AMP-responsive element-binding protein 3-like protein 1 [K09048]
- CREB3L4 (100966324): cyclic AMP-responsive element-binding protein 3-like protein 4 [K09048]
- ATF6B (100951769): cyclic AMP-dependent transcription factor ATF-6 beta isoform X2 [K09049]
- NCOA1 (100955534): nuclear receptor coactivator 1 isoform X1 [K09101; EC 2.3.1.48]
- HSP90B1 (100949628): endoplasmin [K09487]
- FKBP5 (100953241): peptidyl-prolyl cis-trans isomerase FKBP5 isoform X2 [K09571; EC 5.2.1.8]
- FKBP4 (100966905): peptidyl-prolyl cis-trans isomerase FKBP4 [K09571; EC 5.2.1.8]
- NCOA2 (100949489): nuclear receptor coactivator 2 [K11255]
- NCOA3 (100947872): nuclear receptor coactivator 3 isoform X6 [K11256; EC 2.3.1.48]
- NOS3 (100956703): nitric oxide synthase, endothelial [K13242; EC 1.14.13.39]
- SHC2 (100957623): SHC-transforming protein 2 [K17447]
- SHC3 (100952749): SHC-transforming protein 3 isoform X1 [K17448]
- SHC4 (100945538): SHC-transforming protein 4 [K17449]
- EBAG9 (100947189): estrogen receptor-binding fragment-associated gene 9 protein [K22455]
- GREB1 (100946716): growth regulating estrogen receptor binding 1 [K27477]

The pathway described above: Estrogen signaling pathway - Otolemur garnettii (small-eared galago)
KEGG pathway oga04915
Class: Organismal Systems > Endocrine system
